Cysteine biosynthesis I

Organism: Arabidopsis lyrata
Source: Plant Reactome R-ALY-1119331; GO: L-cysteine biosynthetic process (GO:0019344)

Inferred computationally, by protein orthology, from the curated rice pathway; names of forms and residue numbers follow that pathway's proteins.

Parent pathway: Amino acid biosynthesis

Steps in order:

Step 1: Serine O-acetyltransferase
Inputs: L-Ser + Ac-CoA
Outputs: OAcSer + CoA-SH
Takes place in: cytosol
Catalyst: Serine O-acetyltransferase, L-serine O-acetyltransferase activity (EC 2.3.1.30)
Where:
  L-Ser = L-serine zwitterion
  Ac-CoA = acetyl-CoA(4-)
  OAcSer = O-acetyl-L-serine
  CoA-SH = coenzyme A(4-)
  Serine O-acetyltransferase = any of LOC9300554, Homologues of serine O-acetyltransferase (LOC_OS03G04140.1), Homologues of serine acetyltransferase protein (LOC_OS03G08660.1)
  Homologues of serine O-acetyltransferase (LOC_OS03G04140.1) = any of LOC9320139, scaffold_700553.1
  Homologues of serine acetyltransferase protein (LOC_OS03G08660.1) = any of LOC9327924, LOC9321010
Followed by: step 2

Step 2: Cysteine synthase
Inputs: OAcSer + H2S
Outputs: L-Cys + CH3COO-
Takes place in: cytosol
Catalyst: Cysteine synthase, cysteine synthase activity (EC 2.5.1.47)
Where:
  H2S = hydrosulfide
  L-Cys = L-cysteine zwitterion
  CH3COO- = acetic acid
  Cysteine synthase = any of Homologues of cysteine synthase (LOC_OS03G53650.1), Homologues of cysteine synthase (LOC_OS01G74650.1)
  Homologues of cysteine synthase (LOC_OS03G53650.1) = any of LOC9306346, fgenesh1_pm.C_scaffold_3001993
  Homologues of cysteine synthase (LOC_OS01G74650.1) = any of LOC9317995, OASC

Participating genes (9): LOC9300554, LOC9306346, LOC9317995, LOC9320139, LOC9321010, LOC9327924, OASC, fgenesh1_pm.C_scaffold_3001993, scaffold_700553.1